Organism: Lophiostoma macrostomum CBS 122681. Proteins placed by automatic annotation (unreviewed entries).

Other members. Genes: K491DRAFT_604716 (A0A6A6SY42), K491DRAFT_604368 (A0A6A6SYE6), K491DRAFT_597922 (A0A6A6TBH7), K491DRAFT_16271 (A0A6A6TL70), K491DRAFT_584489 (A0A6A6TSF7)

Pathway: xylan degradation (glycan degradation) in Lophiostoma macrostomum CBS 122681.
